MapMan bin: Solute transport > carrier-mediated transport > BART superfamily > AEC family > auxin efflux transporter (PIN)
Species: Helianthus annuus
Database: MapMan bin assignment (PLAZA 5.0)
Identifier: 24.2.5.2.1
Parent bin: Solute transport > carrier-mediated transport > BART superfamily > AEC family

Genes assigned to this bin (20):
HanXRQChr12g0364431, HanXRQChr09g0258771, HanXRQChr11g0324521, HanXRQChr05g0139871, HanXRQChr16g0498251, HanXRQChr01g0008531, HanXRQChr07g0192101, HanXRQChr01g0021731, HanXRQChr17g0566911, HanXRQChr01g0002071, HanXRQChr16g0525241, HanXRQChr06g0179621, HanXRQChr02g0032411, HanXRQChr16g0498271, HanXRQChr14g0449341, HanXRQChr09g0258821, HanXRQChr08g0212131, HanXRQChr16g0498241, HanXRQChr05g0132571, HanXRQChr13g0387851
